Organism: Homo sapiens

Predicted complexes listed under this subunit:
1. FXYD1, AARS1, [this subunit], THNSL1, NDRG1, CTSZ, UTP11 [hu.MAP2]
2. EI24, AGPAT2, [this subunit], TRAM1, GPAT3, TMEM41B, HACD2, GPAT4, TEX2, LPCAT1, TLCD1, CHP1, SLC6A15, TMEM161A, AUP1 [hu.MAP2]

Subunit: UBE2G2